Reactions with no subsystem in Rivularia sp. PCC 7116 (part 2 of 2)
Subsystem of KBase model GCF_000316665.1, a genome-scale metabolic model of Rivularia sp. PCC 7116. It holds 220 reactions and 260 genes.

111. 12-methyl-3-hydroxy-tetra-decanoyl-ACP hydro-lyase (rxn05377_c0), EC 4.2.1.0
   12-methyl-3-hydroxy-tetra-decanoyl-ACP -> H2O + 12-methyl-trans-tetra-dec-2-enoyl-ACP  (cytosol)

112. 12-methyl-trans-tetra-dec-2-enoyl-ACP:NAD+ oxidoreductase (A-specific) (rxn05437_c0), EC 1.3.1.0
   NADH + H+ + 12-methyl-trans-tetra-dec-2-enoyl-ACP -> NAD + 12-methyl-tetra-decanoyl-ACP  (cytosol)
   Genes: RIV7116_RS12070

113. 12-methyl-tetra-decanoyl-ACP:malonyl-[acyl-carrier-protein] C-acyltransferase (decarboxylating) (rxn05379_c0), EC 2.3.1.0
   Malonyl-acyl-carrierprotein- + 12-methyl-tetra-decanoyl-ACP -> CO2 + ACP + 14-methyl-3-oxo-hexa-decanoyl-ACP  (cytosol)
   Genes: RIV7116_RS17520 and RIV7116_RS00515 and RIV7116_RS23275 and RIV7116_RS14885 and RIV7116_RS12145

114. 14-methyl-3-oxo-hexa-decanoyl-ACP:NADP+ oxidoreductase (rxn05380_c0), EC 1.1.1.0
   NADPH + H+ + 14-methyl-3-oxo-hexa-decanoyl-ACP <-> NADP + 14-methyl-3-hydroxy-hexa-decanoyl-ACP  (cytosol)
   Genes: RIV7116_RS25840 and RIV7116_RS22745 and RIV7116_RS00840 and RIV7116_RS10065 and RIV7116_RS06090 and RIV7116_RS16365 and RIV7116_RS16805 and RIV7116_RS27845 and RIV7116_RS27185 and RIV7116_RS19835 and RIV7116_RS26100 and RIV7116_RS23750 and RIV7116_RS25825

115. 14-methyl-3-hydroxy-hexa-decanoyl-ACP hydro-lyase (rxn05381_c0), EC 4.2.1.0
   14-methyl-3-hydroxy-hexa-decanoyl-ACP -> H2O + 14-methyl-trans-hexa-dec-2-enoyl-ACP  (cytosol)

116. 14-methyl-trans-hexa-dec-2-enoyl-ACP:NAD+ oxidoreductase (A-specific) (rxn05438_c0), EC 1.3.1.0
   NADH + H+ + 14-methyl-trans-hexa-dec-2-enoyl-ACP -> NAD + 14-methyl-hexa-decanoyl-ACP  (cytosol)
   Genes: RIV7116_RS12070

117. anteisoheptadecanoyl-lipoteichoic acid synthesis (n=24), linked, N-acetylglucosamine substituted (rxn10311_c0), EC 2.7.8.-
   24 UDP-N-acetylglucosamine + Anteisoheptadecanoyllipoteichoic acid (n=24), linked, unsubstituted <-> 24 UDP + Anteisoheptadecanoyllipoteichoic acid (n=24), linked, N-acetyl-D-glucosamine  (cytosol)
   Genes: RIV7116_RS15135 and RIV7116_RS20305

118. citrate hydroxymutase (rxn00973_c0), EC 4.2.1.3
   Citrate <-> Isocitrate  (cytosol)
   Genes: RIV7116_RS03570
   KEGG R01324

119. DNA replication (rxn13783_c0)
   -> DNA replication  (cytosol)
   Genes: RIV7116_RS09320 and RIV7116_RS06360 and RIV7116_RS33695 and RIV7116_RS00015 and RIV7116_RS26030 and RIV7116_RS13685 and RIV7116_RS01585 and RIV7116_RS13680 and RIV7116_RS26635 and RIV7116_RS04940 and RIV7116_RS11465 and RIV7116_RS11770 and RIV7116_RS15810 and RIV7116_RS00005 and RIV7116_RS16500 and RIV7116_RS09015 and RIV7116_RS16820 and RIV7116_RS18230 and RIV7116_RS04920 and RIV7116_RS26805 and RIV7116_RS03815 and RIV7116_RS30890 and RIV7116_RS07660 and RIV7116_RS33170

120. rxn12008 (rxn12008_c0), EC 2.5.1.-
   Isopentenyldiphosphate + all-trans-Heptaprenyl diphosphate -> PPi + H+ + Farnesylfarnesylgeraniol  (cytosol)
   Genes: RIV7116_RS07695
   KEGG R05611

121. (E)-octaprenyl-diphosphate:isopentenyl-diphosphate octaprenyltranstransferase (rxn05028_c0), EC 2.5.1.-, 2.5.1.84, 2.5.1.85
   Isopentenyldiphosphate + Farnesylfarnesylgeraniol -> PPi + H+ + Solanesyl diphosphate  (cytosol)
   Genes: RIV7116_RS07695
   KEGG R07267

122. aminopeptidase (rxn12637_c0), EC 3.4.13.18
   H2O + gly-asp-L <-> Glycine + L-Aspartate  (cytosol)
   Genes: (RIV7116_RS03360 and RIV7116_RS24610) or RIV7116_RS00560 or RIV7116_RS02600 or RIV7116_RS02600

123. Gly-Phe aminopeptidase (rxn12846_c0), EC 3.4.11.2
   H2O + Gly-Phe <-> Glycine + L-Phenylalanine  (cytosol)
   Genes: (RIV7116_RS03360 and RIV7116_RS24610) or RIV7116_RS00560 or RIV7116_RS02600 or RIV7116_RS02600

124. aminopeptidase (rxn12641_c0), EC 3.4.13.18
   H2O + L-alanylglycine <-> Glycine + L-Alanine  (cytosol)
   Genes: (RIV7116_RS03360 and RIV7116_RS24610) or RIV7116_RS00560 or RIV7116_RS02600 or RIV7116_RS02600

125. Gly-Try aminopeptidase (rxn12847_c0), EC 3.4.11.2
   H2O + Gly-Tyr <-> Glycine + L-Tyrosine  (cytosol)
   Genes: (RIV7116_RS03360 and RIV7116_RS24610) or RIV7116_RS00560 or RIV7116_RS02600 or RIV7116_RS02600

126. aminopeptidase (rxn12646_c0), EC 3.4.13.18
   H2O + Gly-Gln <-> Glycine + L-Glutamine  (cytosol)
   Genes: (RIV7116_RS03360 and RIV7116_RS24610) or RIV7116_RS00560 or RIV7116_RS02600 or RIV7116_RS02600

127. Gly-Cys aminopeptidase (rxn12844_c0), EC 3.4.11.2
   H2O + Gly-Cys <-> Glycine + L-Cysteine  (cytosol)
   Genes: (RIV7116_RS03360 and RIV7116_RS24610) or RIV7116_RS00560 or RIV7116_RS02600 or RIV7116_RS02600

128. methionyl aminopeptidase (rxn12634_c0)
   H2O + gly-glu-L <-> L-Glutamate + Glycine  (cytosol)
   Genes: (RIV7116_RS03360 and RIV7116_RS24610) or RIV7116_RS00560 or RIV7116_RS02600 or RIV7116_RS02600

129. 10-Formyltetrahydrofolate:L-glutamate ligase (ADP-forming) (rxn01210_c0), EC 6.3.2.12, 6.3.2.17
   ATP + L-Glutamate + 10-Formyltetrahydrofolate -> ADP + Phosphate + H+ + 10-Formyl-THF-L-glutamate  (cytosol)
   Genes: RIV7116_RS03330
   KEGG R01654

130. methionyl aminopeptidase (rxn12640_c0)
   H2O + ala-L-glu-L <-> L-Glutamate + L-Alanine  (cytosol)
   Genes: (RIV7116_RS03360 and RIV7116_RS24610) or RIV7116_RS00560 or RIV7116_RS02600 or RIV7116_RS02600

131. 4-Hydroxy-L-glutamate:2-oxoglutarate aminotransferase (rxn02339_c0), EC 2.6.1.23
   2-Oxoglutarate + 4-Hydroxy-L-glutamate <-> L-Glutamate + 4-Hydroxy-2-oxoglutarate  (cytosol)
   Genes: RIV7116_RS28265 and RIV7116_RS02540 and RIV7116_RS07010 and RIV7116_RS21275 and RIV7116_RS06305 and RIV7116_RS27055
   KEGG R03266

132. gamma-glutamyltranspeptidase family protein (rxn02792_c0), EC 2.3.2.2
   L-Glutamate + H+ + L-3-Cyanoalanine -> H2O + CO2 + gamma-Glutamyl-3-aminopropiononitrile  (cytosol)
   Genes: RIV7116_RS27835

133. methionyl aminopeptidase (rxn12644_c0)
   H2O + ala-L-Thr-L <-> L-Alanine + L-Threonine  (cytosol)
   Genes: (RIV7116_RS03360 and RIV7116_RS24610) or RIV7116_RS00560 or RIV7116_RS02600 or RIV7116_RS02600

134. aminopeptidase (rxn12639_c0), EC 3.4.13.18
   H2O + Ala-Gln <-> L-Alanine + L-Glutamine  (cytosol)
   Genes: (RIV7116_RS03360 and RIV7116_RS24610) or RIV7116_RS00560 or RIV7116_RS02600 or RIV7116_RS02600

135. aminopeptidase (rxn12633_c0), EC 3.4.13.18
   H2O + ala-L-asp-L <-> L-Alanine + L-Aspartate  (cytosol)
   Genes: (RIV7116_RS03360 and RIV7116_RS24610) or RIV7116_RS00560 or RIV7116_RS02600 or RIV7116_RS02600

136. aminopeptidase (rxn12642_c0), EC 3.4.13.18
   H2O + Ala-His <-> L-Alanine + L-Histidine  (cytosol)
   Genes: (RIV7116_RS03360 and RIV7116_RS24610) or RIV7116_RS00560 or RIV7116_RS02600 or RIV7116_RS02600

137. methionyl aminopeptidase (rxn12636_c0)
   H2O + H+ + met-L-ala-L <-> L-Alanine + L-Methionine  (cytosol)
   Genes: (RIV7116_RS03360 and RIV7116_RS24610) or RIV7116_RS00560 or RIV7116_RS02600 or RIV7116_RS02600

138. aminopeptidase (rxn12635_c0), EC 3.4.13.18
   H2O + Gly-Met <-> Glycine + L-Methionine  (cytosol)
   Genes: (RIV7116_RS03360 and RIV7116_RS24610) or RIV7116_RS00560 or RIV7116_RS02600 or RIV7116_RS02600

139. Gly-Leu aminopeptidase (rxn12845_c0), EC 3.4.11.2
   H2O + Gly-Leu <-> Glycine + L-Leucine  (cytosol)
   Genes: (RIV7116_RS03360 and RIV7116_RS24610) or RIV7116_RS00560 or RIV7116_RS02600 or RIV7116_RS02600

140. methionyl aminopeptidase (rxn12645_c0)
   H2O + gly-asn-L <-> Glycine + L-Asparagine  (cytosol)
   Genes: (RIV7116_RS03360 and RIV7116_RS24610) or RIV7116_RS00560 or RIV7116_RS02600 or RIV7116_RS02600

141. isopentadecanoyl-lipoteichoic acid synthesis (n=24), linked, glucose substituted (rxn10304_c0), EC 2.4.1.52
   24 UDP-glucose + Isopentadecanoyllipoteichoic acid (n=24), linked, unsubstituted <-> 24 UDP + Isopentadecanoyllipoteichoic acid (n=24), linked, glucose substituted  (cytosol)
   Genes: RIV7116_RS10455 and RIV7116_RS09450

142. NAD kinase (dTTP) (rxn10060_c0), EC 2.7.1.23
   NAD + TTP <-> NADP + H+ + dTDP  (cytosol)
   Genes: RIV7116_RS32695 and RIV7116_RS21145

143. palmitoyl-lipoteichoic acid synthesis (n=24), linked, N-acetylglucosamine substituted (rxn10307_c0), EC 2.7.8.-
   24 UDP-N-acetylglucosamine + Palmitoyllipoteichoic acid (n=24), linked, unsubstituted <-> 24 UDP + Palmitoyllipoteichoic acid (n=24), linked, N-acetyl-D-glucosamine  (cytosol)
   Genes: RIV7116_RS15135 and RIV7116_RS20305

144. methionyl aminopeptidase (rxn12638_c0)
   H2O + gly-pro-L -> Glycine + L-Proline  (cytosol)
   Genes: (RIV7116_RS03360 and RIV7116_RS24610) or RIV7116_RS00560 or RIV7116_RS02600 or RIV7116_RS02600

145. FACOAL150(anteiso) (rxn05248_c0), EC 6.2.1.3
   ATP + CoA + fa4 -> PPi + AMP + fa4coa  (cytosol)
   Genes: RIV7116_RS29835 and RIV7116_RS29875 and RIV7116_RS29845 and RIV7116_RS07935 and RIV7116_RS29850 and RIV7116_RS30485 and RIV7116_RS32620 and RIV7116_RS04165 and RIV7116_RS13790 and RIV7116_RS14875

146. anteisopentadecanoyl-lipoteichoic acid synthesis (n=24), linked, N-acetylglucosamine substituted (rxn10314_c0), EC 2.7.8.-
   24 UDP-N-acetylglucosamine + Anteisopentadecanoyllipoteichoic acid (n=24), linked, unsubstituted <-> 24 UDP + Anteisopentadecanoyllipoteichoic acid (n=24), linked, N-acetyl-D-glucosamine  (cytosol)
   Genes: RIV7116_RS15135 and RIV7116_RS20305

147. NCAIR synthetase and NCAIR mutase (rxn05229_c0)
   ATP + H2CO3 + AIR -> ADP + Phosphate + H+ + 5'-Phosphoribosyl-4-carboxy-5-aminoimidazole  (cytosol)
   Genes: RIV7116_RS32660 and RIV7116_RS18880

148. 14-methyl-trans-pentadec-2-enoyl-ACP:NAD+ oxidoreductase (A-specific) (rxn05450_c0), EC 1.3.1.0
   NADH + H+ + 14-methyl-trans-pentadec-2-enoyl-ACP -> NAD + 14-methyl-pentadecanoyl-ACP  (cytosol)
   Genes: RIV7116_RS12070

149. 4-amino-5-hydroxymethyl-2-methylpyrimidine synthetase (rxn09997_c0)
   H2O + AIR <-> 0.5 O2 + Phosphate + H+ + Glycolaldehyde + Toxopyrimidine  (cytosol)
   Genes: RIV7116_RS18700

150. Acetyl-CoA:carbon-dioxide ligase (ADP-forming) (rxn06673_c0), EC 6.4.1.2
   Acetyl-CoA + Carboxybiotin-carboxyl-carrier protein -> Malonyl-CoA + Holo-[carboxylase]  (cytosol)
   Genes: RIV7116_RS02080 and RIV7116_RS18345
   KEGG R04386

151. 10-methyl-trans-undec-2-enoyl-ACP:NAD+ oxidoreductase (A-specific) (rxn05448_c0), EC 1.3.1.0
   NADH + H+ + 10-methyl-trans-undec-2-enoyl-ACP -> NAD + 10-methyl-undecanoyl-ACP  (cytosol)
   Genes: RIV7116_RS12070

152. 10-methyl-undecanoyl-ACP:malonyl-[acyl-carrier-protein] C-acyltransferase (decarboxylating) (rxn05425_c0), EC 2.3.1.0
   Malonyl-acyl-carrierprotein- + 10-methyl-undecanoyl-ACP -> CO2 + ACP + 12-methyl-3-oxo-tridecanoyl-ACP  (cytosol)
   Genes: RIV7116_RS17520 and RIV7116_RS00515 and RIV7116_RS23275 and RIV7116_RS14885 and RIV7116_RS12145

153. 12-methyl-3-oxo-tridecanoyl-ACP:NADP+ oxidoreductase (rxn05426_c0), EC 1.1.1.0
   NADPH + H+ + 12-methyl-3-oxo-tridecanoyl-ACP <-> NADP + 12-methyl-3-hydroxy-tridecanoyl-ACP  (cytosol)
   Genes: RIV7116_RS25840 and RIV7116_RS22745 and RIV7116_RS00840 and RIV7116_RS10065 and RIV7116_RS06090 and RIV7116_RS16365 and RIV7116_RS16805 and RIV7116_RS27845 and RIV7116_RS27185 and RIV7116_RS19835 and RIV7116_RS26100 and RIV7116_RS23750 and RIV7116_RS25825

154. 6-methyl-trans-hept-2-enoyl-ACP:NAD+ oxidoreductase (A-specific) (rxn05446_c0), EC 1.3.1.0
   NADH + H+ + 6-methyl-trans-hept-2-enoyl-ACP -> NAD + 6-methyl-heptanoyl-ACP  (cytosol)
   Genes: RIV7116_RS12070

155. 6-methyl-heptanoyl-ACP:malonyl-[acyl-carrier-protein] C-acyltransferase (decarboxylating) (rxn05417_c0), EC 2.3.1.0
   Malonyl-acyl-carrierprotein- + 6-methyl-heptanoyl-ACP -> CO2 + ACP + 8-methyl-3-oxo-nonanoyl-ACP  (cytosol)
   Genes: RIV7116_RS17520 and RIV7116_RS00515 and RIV7116_RS23275 and RIV7116_RS14885 and RIV7116_RS12145

156. 8-methyl-3-oxo-nonanoyl-ACP:NADP+ oxidoreductase (rxn05418_c0), EC 1.1.1.0
   NADPH + H+ + 8-methyl-3-oxo-nonanoyl-ACP <-> NADP + 8-methyl-3-hydroxy-nonanoyl-ACP  (cytosol)
   Genes: RIV7116_RS25840 and RIV7116_RS22745 and RIV7116_RS06090 and RIV7116_RS10065 and RIV7116_RS00840 and RIV7116_RS16365 and RIV7116_RS16805 and RIV7116_RS27845 and RIV7116_RS27185 and RIV7116_RS19835 and RIV7116_RS26100 and RIV7116_RS23750 and RIV7116_RS25825

157. guanylate kinase (GMP:dATP) (rxn09562_c0)
   H+ + dATP + GMP <-> GDP + dADP  (cytosol)
   Genes: RIV7116_RS07725

158. isohexadecanoyl-phosphatidylserine decarboxylase (rxn10237_c0), EC 4.1.1.65
   2 H+ + Diisohexadecanoylphosphatidylserine <-> CO2 + Diisohexadecanoylphosphatidylethanolamine  (cytosol)
   Genes: RIV7116_RS07895

159. RNA transcription (rxn13784_c0)
   -> RNA transcription  (cytosol)
   Genes: RIV7116_RS00885 and RIV7116_RS15090 and RIV7116_RS20150 and RIV7116_RS03480 and RIV7116_RS04925 and RIV7116_RS12870 and RIV7116_RS03920 and RIV7116_RS13640 and RIV7116_RS08580 and RIV7116_RS06675

160. anteisoheptadecanoyl-lipoteichoic acid synthesis (n=24), linked, glucose substituted (rxn10302_c0), EC 2.4.1.52
   24 UDP-glucose + Anteisoheptadecanoyllipoteichoic acid (n=24), linked, unsubstituted <-> 24 UDP + Anteisoheptadecanoyllipoteichoic acid (n=24), linked, glucose substituted  (cytosol)
   Genes: RIV7116_RS10455 and RIV7116_RS09450

161. Ferrocytochrome-c:oxygen oxidoreductase (rxn00058_c0), EC 1.7.2.1, 1.9.3.1
   O2 + 4 H+ + 4 Cytochrome c2+ <-> 2 H2O + 4 Cytochrome c3+  (cytosol)
   Genes: (RIV7116_RS15690 and RIV7116_RS15650 and RIV7116_RS01315 and RIV7116_RS31565) or (RIV7116_RS31560 and RIV7116_RS15685 and RIV7116_RS15645 and RIV7116_RS01320) or (RIV7116_RS15680 and RIV7116_RS01325 and RIV7116_RS31555 and RIV7116_RS15640)
   KEGG R00081

162. N-(omega)-Hydroxyarginine,NADPH:oxygen oxidoreductase (rxn00082_c0), EC 1.14.13.39
   NADPH + O2 + 2 N-(omega)-Hydroxyarginine <-> NADP + 5 H+ + 2 Citrulline + 2 NO  (cytosol)
   Genes: RIV7116_RS30590

163. aldehyde dehydrogenase (aminoacetaldehyde, NAD) (rxn05735_c0)
   H2O + NAD + Aminoacetaldehyde -> NADH + Glycine + 2 H+  (cytosol)
   Genes: RIV7116_RS03060 and RIV7116_RS27700 and RIV7116_RS27640 and RIV7116_RS14305

164. aminopeptidase (rxn12643_c0), EC 3.4.13.18
   H2O + Ala-Leu -> L-Alanine + L-Leucine  (cytosol)
   Genes: (RIV7116_RS03360 and RIV7116_RS24610) or RIV7116_RS00560 or RIV7116_RS02600 or RIV7116_RS02600

165. myristoyl-lipoteichoic acid synthesis (n=24), linked, glucose substituted (rxn10299_c0), EC 2.4.1.52
   24 UDP-glucose + Myristoyllipoteichoic acid (n=24), linked, unsubstituted <-> 24 UDP + Myristoyllipoteichoic acid (n=24), linked, glucose substituted  (cytosol)
   Genes: RIV7116_RS10455 and RIV7116_RS09450

166. FACOAL170(anteiso) (rxn05251_c0), EC 6.2.1.3
   ATP + CoA + fa12 -> PPi + AMP + fa12coa  (cytosol)
   Genes: RIV7116_RS29835 and RIV7116_RS29875 and RIV7116_RS29845 and RIV7116_RS07935 and RIV7116_RS29850 and RIV7116_RS30485 and RIV7116_RS32620 and RIV7116_RS04165 and RIV7116_RS13790 and RIV7116_RS14875

167. 2-octaprenyl-6-methoxyphenol hydroxylase (rxn12224_c0)
   O2 + 2-Octaprenyl-6-methoxyphenol -> H2O + 2-Octaprenyl-6-methoxy-1,4-benzoquinone  (cytosol)
   Genes: RIV7116_RS00750

168. Protein biosynthesis (rxn13782_c0)
   -> Protein biosynthesis  (cytosol)
   Genes: RIV7116_RS12865 and RIV7116_RS06705 and RIV7116_RS01695 and RIV7116_RS20600 and RIV7116_RS13430 and RIV7116_RS07300 and RIV7116_RS16205 and RIV7116_RS15795 and RIV7116_RS04055 and RIV7116_RS31030 and RIV7116_RS03760 and RIV7116_RS12810 and RIV7116_RS05170 and RIV7116_RS04095 and RIV7116_RS06835 and RIV7116_RS04090 and RIV7116_RS27650 and RIV7116_RS12875 and RIV7116_RS02485 and RIV7116_RS03465 and RIV7116_RS12895 and RIV7116_RS12790 and RIV7116_RS09250 and RIV7116_RS12755 and RIV7116_RS26085 and RIV7116_RS22120 and RIV7116_RS20365 and RIV7116_RS26080 and RIV7116_RS00085 and RIV7116_RS12800 and RIV7116_RS19175 and RIV7116_RS12890 and RIV7116_RS05175 and RIV7116_RS20925 and RIV7116_RS27925 and RIV7116_RS07525 and RIV7116_RS12835 and RIV7116_RS25505 and RIV7116_RS12825 and RIV7116_RS21980 and RIV7116_RS18270 and RIV7116_RS12585 and RIV7116_RS12795 and RIV7116_RS03070 and RIV7116_RS06820 and RIV7116_RS12780 and RIV7116_RS12830 and RIV7116_RS12765 and RIV7116_RS12770 and RIV7116_RS16335 and RIV7116_RS11045 and RIV7116_RS12860 and RIV7116_RS12760 and RIV7116_RS12245 and RIV7116_RS12820 and RIV7116_RS30900 and RIV7116_RS10980 and RIV7116_RS02820 and RIV7116_RS01405 and RIV7116_RS31110 and RIV7116_RS12815 and RIV7116_RS12885 and RIV7116_RS24795 and RIV7116_RS12775 and RIV7116_RS12805 and RIV7116_RS17865 and RIV7116_RS04085 and RIV7116_RS00540 and RIV7116_RS19935 and RIV7116_RS05155 and RIV7116_RS22835 and RIV7116_RS13460 and RIV7116_RS12785 and RIV7116_RS12840 and RIV7116_RS20330 and RIV7116_RS21985

169. anteisopentadecanoyl-phosphatidylserine decarboxylase (rxn10236_c0), EC 4.1.1.65
   2 H+ + Dianteisopentadecanoylphosphatidylserine <-> CO2 + Dianteisopentadecanoylphosphatidylethanolamine  (cytosol)
   Genes: RIV7116_RS07895

170. Adenosine 3',5'-bisphosphate 3'-phosphohydrolase (rxn00137_c0), EC 3.1.3.7
   H2O + Adenosine 3-5-bisphosphate -> Phosphate + AMP  (cytosol)
   Genes: RIV7116_RS09265
   KEGG R00188

171. Poly(glycerol-phosphate) alpha-glucosyltransferase (rxn10193_c0), EC 2.4.1.52
   45 UDP-glucose + Prenol-45n teichoic acid <-> 45 UDP + Prenol-45n teichoic acid-glucose substituted  (cytosol)
   Genes: RIV7116_RS10455 and RIV7116_RS09450

172. anteisopentadecanoyl-lipoteichoic acid synthesis (n=24), linked, glucose substituted (rxn10305_c0), EC 2.4.1.52
   24 UDP-glucose + Anteisopentadecanoyllipoteichoic acid (n=24), linked, unsubstituted <-> 24 UDP + Anteisopentadecanoyllipoteichoic acid (n=24), linked, glucose substituted  (cytosol)
   Genes: RIV7116_RS10455 and RIV7116_RS09450

173. isopentadecanoyl-phosphatidylserine decarboxylase (rxn10235_c0), EC 4.1.1.65
   2 H+ + Diisopentadecanoylphosphatidylserine <-> CO2 + Diisopentadecanoylphosphatidylethanolamine  (cytosol)
   Genes: RIV7116_RS07895

174. ATP:D-fructose 6-phosphotransferase (rxn00547_c0), EC 2.7.1.1, 2.7.1.4
   ATP + D-Fructose <-> ADP + H+ + D-fructose-6-phosphate  (cytosol)
   Genes: RIV7116_RS11240 and RIV7116_RS29400
   KEGG R00760

175. D-mannose-6-phosphate aldose-ketose-isomerase (rxn00559_c0), EC 5.3.1.8
   D-mannose-6-phosphate <-> D-fructose-6-phosphate  (cytosol)
   Genes: RIV7116_RS05185
   KEGG R00772

176. D-glucose-6-phosphate aldose-ketose-isomerase (rxn00558_c0), EC 5.3.1.9
   D-glucose-6-phosphate <-> D-fructose-6-phosphate  (cytosol)
   Genes: RIV7116_RS20490 and RIV7116_RS07200
   KEGG R00771

177. teichuronic acid (n=45), unlinked, GalNAc-GlcA repeated (rxn09996_c0)
   45 UDPglucuronate + 45 UDP-N-acetyl-D-galactosamine <-> 45 UDP + 45 UMP + teichuronic acid (GlcA + GalNac, 45 repeating unit)  (cytosol)
   Genes: RIV7116_RS04050 and RIV7116_RS18590

178. 2-Acetolactate methylmutase (rxn02187_c0), EC 5.4.99.3
   ALCTT <-> 2-Oxo-3-hydroxyisovalerate  (cytosol)
   Genes: RIV7116_RS01450
   KEGG R03052

179. 3-Oxooctodecanoyl-ACP:malonyl-[acyl-carrier-protein] C-acyltransferase (decarboxylating) (rxn05460_c0), EC 2.3.1.0
   hexadecanoyl-acp + Malonyl-acyl-carrierprotein- -> CO2 + ACP + 3-Oxooctodecanoyl-ACP  (cytosol)
   Genes: RIV7116_RS17520 and RIV7116_RS00515 and RIV7116_RS23275 and RIV7116_RS14885 and RIV7116_RS12145

180. 3-Hydroxyoctodecanoyl-ACP:NADP+ oxidoreductase (rxn05461_c0), EC 1.1.1.0
   NADPH + H+ + 3-Oxooctodecanoyl-ACP <-> NADP + 3-Hydroxyoctodecanoyl-ACP  (cytosol)
   Genes: RIV7116_RS25840 and RIV7116_RS22745 and RIV7116_RS00840 and RIV7116_RS10065 and RIV7116_RS06090 and RIV7116_RS16365 and RIV7116_RS27845 and RIV7116_RS16805 and RIV7116_RS27185 and RIV7116_RS19835 and RIV7116_RS26100 and RIV7116_RS23750 and RIV7116_RS25825

181. isopentadecanoyl-lipoteichoic acid synthesis (n=24), linked, N-acetylglucosamine substituted (rxn10313_c0), EC 2.7.8.-
   24 UDP-N-acetylglucosamine + Isopentadecanoyllipoteichoic acid (n=24), linked, unsubstituted <-> 24 UDP + Isopentadecanoyllipoteichoic acid (n=24), linked, N-acetyl-D-glucosamine  (cytosol)
   Genes: RIV7116_RS15135 and RIV7116_RS20305

182. rxn04132 (rxn04132_c0)
   H2O + 5-Hydroxyisourate -> CO2 + H+ + (R)-Allantoin  (cytosol)
   KEGG R06063

183. isotetradecanoyl-phosphatidylserine decarboxylase (rxn10234_c0), EC 4.1.1.65
   2 H+ + Diisotetradecanoylphosphatidylserine <-> CO2 + Diisotetradecanoylphosphatidylethanolamine  (cytosol)
   Genes: RIV7116_RS07895

184. isoheptadecanoyl-lipoteichoic acid synthesis (n=24), linked, N-acetylglucosamine substituted (rxn10310_c0), EC 2.7.8.-
   24 UDP-N-acetylglucosamine + Isoheptadecanoyllipoteichoic acid (n=24), linked, unsubstituted <-> 24 UDP + Isoheptadecanoyllipoteichoic acid (n=24), linked, N-acetyl-D-glucosamine  (cytosol)
   Genes: RIV7116_RS15135 and RIV7116_RS20305

185. FACOAL140(ISO) (rxn05247_c0), EC 6.2.1.3
   ATP + CoA + fa1 -> PPi + AMP + fa1coa  (cytosol)
   Genes: RIV7116_RS29835 and RIV7116_RS29875 and RIV7116_RS29845 and RIV7116_RS07935 and RIV7116_RS29850 and RIV7116_RS30485 and RIV7116_RS32620 and RIV7116_RS04165 and RIV7116_RS13790 and RIV7116_RS14875

186. isotetradecanoyl-lipoteichoic acid synthesis (n=24), linked, glucose substituted (rxn10303_c0), EC 2.4.1.52
   24 UDP-glucose + Isotetradecanoyllipoteichoic acid (n=24), linked, unsubstituted <-> 24 UDP + Isotetradecanoyllipoteichoic acid (n=24), linked, glucose substituted  (cytosol)
   Genes: RIV7116_RS10455 and RIV7116_RS09450

187. 4-methyl-trans-pent-2-enoyl-ACP:NAD+ oxidoreductase (A-specific) (rxn05445_c0), EC 1.3.1.0
   NADH + H+ + 4-methyl-trans-pent-2-enoyl-ACP -> NAD + 4-methyl-pentanoyl-ACP  (cytosol)
   Genes: RIV7116_RS12070

188. 4-methyl-pentanoyl-ACP:malonyl-[acyl-carrier-protein] C-acyltransferase (decarboxylating) (rxn05413_c0), EC 2.3.1.0
   Malonyl-acyl-carrierprotein- + 4-methyl-pentanoyl-ACP -> CO2 + ACP + 6-methyl-3-oxo-heptanoyl-ACP  (cytosol)
   Genes: RIV7116_RS17520 and RIV7116_RS00515 and RIV7116_RS23275 and RIV7116_RS14885 and RIV7116_RS12145

189. 6-methyl-3-oxo-heptanoyl-ACP:NADP+ oxidoreductase (rxn05414_c0), EC 1.1.1.0
   NADPH + H+ + 6-methyl-3-oxo-heptanoyl-ACP <-> NADP + 6-methyl-3-hydroxy-heptanoyl-ACP  (cytosol)
   Genes: RIV7116_RS25840 and RIV7116_RS22745 and RIV7116_RS06090 and RIV7116_RS00840 and RIV7116_RS10065 and RIV7116_RS16365 and RIV7116_RS27845 and RIV7116_RS16805 and RIV7116_RS27185 and RIV7116_RS19835 and RIV7116_RS26100 and RIV7116_RS23750 and RIV7116_RS25825

190. 12-methyl-trans-tridec-2-enoyl-ACP:NAD+ oxidoreductase (A-specific) (rxn05449_c0), EC 1.3.1.0
   NADH + H+ + 12-methyl-trans-tridec-2-enoyl-ACP -> NAD + 12-methyl-tridecanoyl-ACP  (cytosol)
   Genes: RIV7116_RS12070

191. 12-methyl-tridecanoyl-ACP:malonyl-[acyl-carrier-protein] C-acyltransferase (decarboxylating) (rxn05429_c0), EC 2.3.1.0
   Malonyl-acyl-carrierprotein- + 12-methyl-tridecanoyl-ACP -> CO2 + ACP + 14-methyl-3-oxo-pentadecanoyl-ACP  (cytosol)
   Genes: RIV7116_RS17520 and RIV7116_RS00515 and RIV7116_RS23275 and RIV7116_RS14885 and RIV7116_RS12145

192. 14-methyl-3-oxo-pentadecanoyl-ACP:NADP+ oxidoreductase (rxn05430_c0), EC 1.1.1.0
   NADPH + H+ + 14-methyl-3-oxo-pentadecanoyl-ACP <-> NADP + 14-methyl-3-hydroxy-pentadecanoyl-ACP  (cytosol)
   Genes: RIV7116_RS25840 and RIV7116_RS22745 and RIV7116_RS06090 and RIV7116_RS10065 and RIV7116_RS00840 and RIV7116_RS16365 and RIV7116_RS16805 and RIV7116_RS27845 and RIV7116_RS27185 and RIV7116_RS19835 and RIV7116_RS26100 and RIV7116_RS23750 and RIV7116_RS25825

193. Glycerone phosphate phosphohydrolase (alkaline optimum) (rxn00743_c0), EC 3.1.3.1, 3.1.3.2
   H2O + Glycerone-phosphate -> Phosphate + Glycerone  (cytosol)
   Genes: RIV7116_RS34080 and RIV7116_RS08105 and RIV7116_RS34000 and RIV7116_RS26435 and RIV7116_RS34120 and RIV7116_RS18930 and RIV7116_RS33840 and RIV7116_RS28955 and RIV7116_RS06310 and RIV7116_RS21065 and RIV7116_RS23075 and RIV7116_RS34220 and RIV7116_RS34340 and RIV7116_RS34195 and RIV7116_RS28960 and RIV7116_RS33820 and RIV7116_RS24780 and RIV7116_RS33780 and RIV7116_RS01835 and RIV7116_RS28205 and RIV7116_RS34265 and RIV7116_RS13915 and RIV7116_RS23375 and RIV7116_RS24310 and RIV7116_RS19700 and RIV7116_RS34255 and RIV7116_RS12730 and RIV7116_RS28045 and RIV7116_RS34215 and RIV7116_RS31840 and RIV7116_RS17915 and RIV7116_RS19285 and RIV7116_RS24865 and RIV7116_RS34300 and RIV7116_RS10590
   KEGG R01010

194. glycerol-3-phosphate: acyl-coa acyltransferase (16:0) (rxn10202_c0), EC 2.3.1.15
   H+ + Glycerol-3-phosphate + Palmitoyl-CoA -> CoA + 1-hexadecanoyl-sn-glycerol 3-phosphate  (cytosol)
   Genes: RIV7116_RS28760 and RIV7116_RS00520

195. palmitoyl-1-acylglycerol-3-phosphate O-acyltransferase (rxn10211_c0), EC 2.3.1.51
   Palmitoyl-CoA + 1-hexadecanoyl-sn-glycerol 3-phosphate -> CoA + 1,2-dihexadecanoyl-sn-glycerol 3-phosphate  (cytosol)
   Genes: RIV7116_RS26425 and RIV7116_RS00505 and RIV7116_RS07115

196. 4a-hydroxytetrahydrobiopterin hydro-lyase (rxn03236_c0), EC 4.2.1.96
   4a-Hydroxytetrahydrobiopterin <-> H2O + Dihydrobiopterin  (cytosol)
   Genes: RIV7116_RS32825
   KEGG R04734

197. FACOAL170(ISO) (rxn05252_c0), EC 6.2.1.3
   ATP + CoA + fa11 -> PPi + AMP + fa11coa  (cytosol)
   Genes: RIV7116_RS29835 and RIV7116_RS29875 and RIV7116_RS29845 and RIV7116_RS07935 and RIV7116_RS29850 and RIV7116_RS04165 and RIV7116_RS30485 and RIV7116_RS32620 and RIV7116_RS14875 and RIV7116_RS13790

198. isohexadecanoyl-lipoteichoic acid synthesis (n=24), linked, glucose substituted (rxn10306_c0), EC 2.4.1.52
   24 UDP-glucose + Isohexadecanoyllipoteichoic acid (n=24), linked, unsubstituted <-> 24 UDP + Isohexadecanoyllipoteichoic acid (n=24), linked, glucose substituted  (cytosol)
   Genes: RIV7116_RS10455 and RIV7116_RS09450

199. isoheptadecanoyl-lipoteichoic acid synthesis (n=24), linked, glucose substituted (rxn10301_c0), EC 2.4.1.52
   24 UDP-glucose + Isoheptadecanoyllipoteichoic acid (n=24), linked, unsubstituted <-> 24 UDP + Isoheptadecanoyllipoteichoic acid (n=24), linked, glucose substituted  (cytosol)
   Genes: RIV7116_RS10455 and RIV7116_RS09450

200. stearoyl-lipoteichoic acid synthesis (n=24), linked, N-acetylglucosamine substituted (rxn10309_c0), EC 2.7.8.-
   24 UDP-N-acetylglucosamine + Stearoyllipoteichoic acid (n=24), linked, unsubstituted <-> 24 UDP + Stearoyllipoteichoic acid (n=24), linked, N-acetyl-D-glucosamine  (cytosol)
   Genes: RIV7116_RS15135 and RIV7116_RS20305

201. FACOAL150(ISO) (rxn05249_c0), EC 6.2.1.3
   ATP + CoA + fa3 -> PPi + AMP + fa3coa  (cytosol)
   Genes: RIV7116_RS29835 and RIV7116_RS29875 and RIV7116_RS29845 and RIV7116_RS07935 and RIV7116_RS29850 and RIV7116_RS30485 and RIV7116_RS32620 and RIV7116_RS04165 and RIV7116_RS13790 and RIV7116_RS14875

202. Dihydrolipoamide:NAD+ oxidoreductase (rxn01241_c0), EC 1.8.1.4
   NAD + Dihydrolipoamide <-> NADH + H+ + Lipoamide  (cytosol)
   Genes: RIV7116_RS21175 or RIV7116_RS21175
   KEGG R01698

203. isohexadecanoyl-lipoteichoic acid synthesis (n=24), linked, N-acetylglucosamine substituted (rxn10315_c0), EC 2.7.8.-
   24 UDP-N-acetylglucosamine + Isohexadecanoyllipoteichoic acid (n=24), linked, unsubstituted <-> 24 UDP + Isohexadecanoyllipoteichoic acid (n=24), linked, N-acetyl-D-glucosamine  (cytosol)
   Genes: RIV7116_RS15135 and RIV7116_RS20305

204. 8-methyl-trans-non-2-enoyl-ACP:NAD+ oxidoreductase (A-specific) (rxn05447_c0), EC 1.3.1.0
   NADH + H+ + 8-methyl-trans-non-2-enoyl-ACP -> NAD + 8-methyl-nonanoyl-ACP  (cytosol)
   Genes: RIV7116_RS12070

205. 8-methyl-nonanoyl-ACP:malonyl-[acyl-carrier-protein] C-acyltransferase (decarboxylating) (rxn05421_c0), EC 2.3.1.0
   Malonyl-acyl-carrierprotein- + 8-methyl-nonanoyl-ACP -> CO2 + ACP + 10-methyl-3-oxo-undecanoyl-ACP  (cytosol)
   Genes: RIV7116_RS17520 and RIV7116_RS00515 and RIV7116_RS23275 and RIV7116_RS14885 and RIV7116_RS12145

206. 10-methyl-3-oxo-undecanoyl-ACP:NADP+ oxidoreductase (rxn05422_c0), EC 1.1.1.0
   NADPH + H+ + 10-methyl-3-oxo-undecanoyl-ACP <-> NADP + 10-methyl-3-hydroxy-undecanoyl-ACP  (cytosol)
   Genes: RIV7116_RS25840 and RIV7116_RS22745 and RIV7116_RS00840 and RIV7116_RS10065 and RIV7116_RS06090 and RIV7116_RS16365 and RIV7116_RS27845 and RIV7116_RS16805 and RIV7116_RS27185 and RIV7116_RS19835 and RIV7116_RS26100 and RIV7116_RS23750 and RIV7116_RS25825

207. 1,4-alpha-glucan-branching enzyme (rxn05740_c0)
   Phosphate + Glycogen <-> Glucose-1-phosphate + glycogen(n-1)  (cytosol)
   Genes: RIV7116_RS09745

208. rxn04133 (rxn04133_c0)
   H2O + 5-Hydroxyisourate -> CO2 + H+ + Allantoin  (cytosol)
   KEGG R06064

209. stearoyl-lipoteichoic acid synthesis (n=24), linked, glucose substituted (rxn10300_c0), EC 2.4.1.52
   24 UDP-glucose + Stearoyllipoteichoic acid (n=24), linked, unsubstituted <-> 24 UDP + Stearoyllipoteichoic acid (n=24), linked, glucose substituted  (cytosol)
   Genes: RIV7116_RS10455 and RIV7116_RS09450

210. myristoyl-lipoteichoic acid synthesis (n=24), linked, N-acetylglucosamine substituted (rxn10308_c0), EC 2.7.8.-
   24 UDP-N-acetylglucosamine + Myristoyllipoteichoic acid (n=24), linked, unsubstituted <-> 24 UDP + Myristoyllipoteichoic acid (n=24), linked, N-acetyl-D-glucosamine  (cytosol)
   Genes: RIV7116_RS15135 and RIV7116_RS20305

211. trans-Octodec-2-enoyl-ACP:NAD+ oxidoreductase (A-specific) (rxn05464_c0), EC 1.3.1.0
   NADH + H+ + trans-Octodec-2-enoyl-ACP -> NAD + Octodecanoyl-ACP  (cytosol)
   Genes: RIV7116_RS12070

212. isotetradecanoyl-lipoteichoic acid synthesis (n=24), linked, N-acetylglucosamine substituted (rxn10312_c0), EC 2.7.8.-
   24 UDP-N-acetylglucosamine + Isotetradecanoyllipoteichoic acid (n=24), linked, unsubstituted <-> 24 UDP + Isotetradecanoyllipoteichoic acid (n=24), linked, N-acetyl-D-glucosamine  (cytosol)
   Genes: RIV7116_RS15135 and RIV7116_RS20305

213. 2-Deoxyuridine,2-oxoglutarate:oxygen oxidoreductase (2'-hydroxylating) (rxn01369_c0), EC 1.14.11.3
   CO2 + Succinate + Uridine -> O2 + 2-Oxoglutarate + Deoxyuridine  (cytosol)
   KEGG R01879

214. 2-octaprenylphenol hydroxylase (rxn12225_c0)
   O2 + 2 2-Octaprenylphenol -> 2 2-Octaprenyl-6-hydroxyphenol  (cytosol)

215. pyruvate ferredoxin oxidoreductase (rxn05938_c0), EC 1.2.7.1
   CO2 + Acetyl-CoA + H+ + Reducedferredoxin <-> CoA + Pyruvate + Oxidizedferredoxin  (cytosol)
   Genes: RIV7116_RS16420

216. 2-Acetolactate pyruvate-lyase (carboxylating) (rxn02185_c0), EC 2.2.1.6
   TPP + ALCTT <-> Pyruvate + 2-Hydroxyethyl-ThPP  (cytosol)
   Genes: RIV7116_RS01265 and RIV7116_RS22975
   KEGG R03050

217. (S)-2-Aceto-2-hydroxybutanoate pyruvate-lyase (carboxylating) (rxn03194_c0), EC 2.2.1.6
   2-Oxobutyrate + 2-Hydroxyethyl-ThPP <-> TPP + 2-Aceto-2-hydroxybutanoate  (cytosol)
   Genes: RIV7116_RS01265 and RIV7116_RS22975
   KEGG R04673

218. sulphite reductase (rxn05902_c0), EC 1.8.7.1
   3 H2O + H2S + 3 Oxidizedferredoxin <-> 6 H+ + Sulfite + 3 Reducedferredoxin  (cytosol)
   Genes: RIV7116_RS04210

219. peptide-methionine:thioredoxin-disulfide S-oxidoreductase (rxn07438_c0), EC 1.8.4.12
   H2O + trdox + Peptide-L-methionine <-> trdrd + Peptide-L-methionine (R)-S-oxide  (cytosol)
   Genes: RIV7116_RS19180 and RIV7116_RS19295
   KEGG R07607

220. hydrogen peroxide reductase (thioredoxin) (rxn09296_c0), EC 1.11.1.-
   H2O2 + trdrd -> 2 H2O + trdox  (cytosol)
   Genes: RIV7116_RS07005 and RIV7116_RS16800 and RIV7116_RS01595 and RIV7116_RS12305 and RIV7116_RS00590